# Novobiocin biosynthesis - Actinomadura parvosata subsp. kistnae
KEGG pathway noa00401
Organism: Actinomadura parvosata subsp. kistnae (Prokaryotes > Bacteria > Actinomycetota > Nonomuraea)
Derived from the reference map by orthology, which does not show that the pathway is active here.
Only part of this genome's gene assignments is listed here.
Class: Metabolism > Biosynthesis of other secondary metabolites

Reactions
  L-Tyrosine <=> 3-(4-Hydroxyphenyl)pyruvate. L-Tyrosine + 2-Oxoglutarate <=> 3-(4-Hydroxyphenyl)pyruvate + L-Glutamate (R00734, EC 2.6.1.1, 2.6.1.9). Catalysed by aspartate aminotransferase: BKM31_40755, BKM31_46495; histidinol-phosphate aminotransferase: BKM31_27960, BKM31_44065.
  Prephenate => 3-(4-Hydroxyphenyl)pyruvate. Prephenate + NAD+ <=> 3-(4-Hydroxyphenyl)pyruvate + CO2 + NADH + H+ (R01728, EC 1.3.1.12). Catalysed by prephenate dehydrogenase: BKM31_27465, BKM31_54095.
